# Staphylococcus chromogenes CCM

Carbohydrate-active enzymes of this genome, by CAZy family (locus or protein name [GenBank protein]).
Taxonomy ID: 46126
Lineage: cellular organisms; Bacteria; Bacillati; Bacillota; Bacilli; Caryophanales; Staphylococcaceae; Staphylococcus
Glycoside Hydrolases (GH) in 16 proteins; GlycosylTransferases (GT) in 21 proteins; Carbohydrate Esterases (CE) in 1 proteins; Carbohydrate-Binding Modules (CBM) in 3 proteins

GH1 (2): RCF73_00365 [XPV27024.1]; RCF73_03195 (LacG) [XPV27552.1]
GH13 (1): RCF73_11345 [XPV26835.1]
GH19 (1): RCF73_08445 [XPV26311.1]
GH32 (1): RCF73_03920 [XPV27678.1]
GH73 (5): RCF73_05195 [XPV27887.1]; RCF73_00345 [XPV27021.1]; RCF73_08475 [XPV26317.1]; RCF73_02530 [XPV27423.1]; RCF73_01380 [XPV27214.1]
GH170 (1): RCF73_02480 [XPV27414.1]
GHnc (4): RCF73_04095 [XPV27712.1]; RCF73_08575 [XPV26337.1]; RCF73_09375 [XPV26484.1]; RCF73_01670 [XPV27267.1]
GT2 (6): RCF73_08430 [XPV26308.1]; RCF73_00175 [XPV26994.1]; RCF73_01430 [XPV27224.1]; RCF73_01440 [XPV27226.1]; RCF73_10190 [XPV26639.1]; RCF73_00265 [XPV27009.1]
GT4 (6): RCF73_06650 (BshA) [XPV25969.1]; RCF73_08400 [XPV26303.1]; RCF73_02215 [XPV27366.1]; RCF73_01435 [XPV27225.1]; RCF73_10220 [XPV26645.1]; RCF73_08415 [XPV26305.1]
GT8 (1): RCF73_00705 (GtfB) [XPV27084.1]
GT26 (1): RCF73_10495 (TarA) [XPV28100.1]
GT28 (2): RCF73_08875 [XPV26391.1]; RCF73_06810 [XPV25998.1]
GT51 (3): RCF73_05400 [XPV28065.1]; RCF73_06690 [XPV25977.1]; RCF73_04310 (SgtB) [XPV27755.1]
GT119 (2): RCF73_03720 [XPV27643.1]; RCF73_08115 [XPV26248.1]
CE9 (1): RCF73_04565 (NagA) [XPV27776.1]
CBM50+CBM50 (1): RCF73_10380 [XPV26674.1]
CBM50+CBM50+CBM50 (1): RCF73_11415 [XPV26848.1]
CBM50+GHnc (1): RCF73_03655 [XPV27631.1]